EMBL GEMs Marinobacterium rhizophilum DSM 18822: Murein Biosynthesis
Organism: Marinobacterium rhizophilum DSM 18822
11 reactions and 8 genes.
The model file names no subsystems; reactions are grouped by the subsystem or pathway that their identifiers have in BiGG, VMH, KEGG or MetaCyc, so a group may be only a fragment of its pathway.

1. Murein D,D-carboxypeptidase (murein5p3p) (periplasm), EC 3.4.16.4
   H2O + Two linked disacharide pentapeptide and tripeptide murein units (uncrosslinked, middle of chain) → D-Alanine + Two linked disacharide tetrapeptide and tripeptide murein units (uncrosslinked, middle of chain)  (periplasm)
   Genes: WP_020680734.1 or WP_020682877.1

2. Murein L,D-carboxypeptidase (murein4p3p) (periplasm), EC 3.4.17.13
   H2O + Two linked disacharide tetrapeptide and tripeptide murein units (uncrosslinked, middle of chain) → D-Alanine + Two linked disacharide tripeptide murein units (uncrosslinked, middle of chain)  (periplasm)

3. Murein polymerizing transglycosylase
   2 Undecaprenyl-diphospho-N-acetylmuramoyl-(N-acetylglucosamine)-L-ala-D-glu-meso-2,6-diaminopimeloyl-D-ala-D-ala [cytosol] → 2 H+ [cytosol] + 2 Undecaprenyl diphosphate [cytosol] + Two linked disacharide pentapeptide murein units (uncrosslinked, middle of chain) [periplasm]
   Genes: WP_020681985.1 or WP_026291976.1 or (WP_020681985.1 and WP_083928469.1) or (WP_026291976.1 and WP_083928469.1)

4. Murein crosslinking transpeptidase 1A:(A2pm->D-ala) (periplasm)
   Two linked disacharide pentapeptide murein units (uncrosslinked, middle of chain) → D-Alanine + Two disacharide linked murein units, pentapeptide crosslinked tetrapeptide (A2pm->D-ala) (middle of chain)  (periplasm)
   Genes: WP_020681985.1 or WP_020682881.1 or WP_020683258.1 or WP_026291976.1

5. Murein D,D-carboxypeptidase (murein5px4p) (periplasm), EC 3.4.16.4
   H2O + Two disacharide linked murein units, pentapeptide crosslinked tetrapeptide (A2pm->D-ala) (middle of chain) → D-Alanine + Two disacharide linked murein units, tetrapeptide corsslinked tetrapeptide (A2pm->D-ala) (middle of chain)  (periplasm)
   Genes: WP_020680734.1 or WP_020682877.1

6. Murein crosslinking transpeptidase 1B:(A2pm->A2pm) (periplasm)
   Two linked disacharide pentapeptide murein units (uncrosslinked, middle of chain) → D-Alanyl-D-alanine + Two disacharide linked murein units, pentapeptide corsslinked tripeptide (A2pm->A2pm) (middle of chain)  (periplasm)
   Genes: WP_020681985.1 or WP_026291976.1

7. Murein D,D-carboxypeptidase (murein5p5p) (periplasm), EC 3.4.16.4
   H2O + Two linked disacharide pentapeptide murein units (uncrosslinked, middle of chain) → D-Alanine + Two linked disacharide pentapeptide and tetrapeptide murein units (uncrosslinked, middle of chain)  (periplasm)
   Genes: WP_020680734.1 or WP_020682877.1

8. Murein D,D-carboxypeptidase (murein5p4p) (periplasm), EC 3.4.16.4
   H2O + Two linked disacharide pentapeptide and tetrapeptide murein units (uncrosslinked, middle of chain) → D-Alanine + Two linked disacharide tetrapeptide murein units (uncrosslinked, middle of chain)  (periplasm)
   Genes: WP_020680734.1 or WP_020682877.1

9. Murein polymerizing transglycosylase 2 (three linked units)
   Undecaprenyl-diphospho-N-acetylmuramoyl-(N-acetylglucosamine)-L-ala-D-glu-meso-2,6-diaminopimeloyl-D-ala-D-ala [cytosol] + Two linked disacharide pentapeptide murein units (uncrosslinked, middle of chain) [periplasm] → H+ [cytosol] + Undecaprenyl diphosphate [cytosol] + Three linked disacharide pentapeptide murein units (uncrosslinked, middle of chain) [periplasm]
   Genes: WP_020680288.1 or WP_020681985.1 or WP_026291976.1 or (WP_020681985.1 and WP_083928469.1) or (WP_026291976.1 and WP_083928469.1)

10. Murein crosslinking transpeptidase 1A:(A2pm->D-ala) (periplasm)
   Three linked disacharide pentapeptide murein units (uncrosslinked, middle of chain) → 2 D-Alanine + Three disacharide linked murein units (pentapeptide crosslinked tetrapeptide (A2pm->D-ala) tetrapeptide corsslinked tetrapeptide (A2pm->D-ala)) (middle of chain)  (periplasm)
   Genes: WP_020681985.1 or WP_020682881.1 or WP_020683258.1 or WP_026291976.1

11. Murein D,D-carboxypeptidase (murein5px4px4p) (periplasm), EC 3.4.16.4
   H2O + Three disacharide linked murein units (pentapeptide crosslinked tetrapeptide (A2pm->D-ala) tetrapeptide corsslinked tetrapeptide (A2pm->D-ala)) (middle of chain) → D-Alanine + Three disacharide linked murein units (tetrapeptide crosslinked tetrapeptide (A2pm->D-ala) & tetrapeptide corsslinked tetrapeptide (A2pm->D-ala)) (middle of chain)  (periplasm)
   Genes: WP_020680734.1 or WP_020682877.1

Genes: WP_020681985.1, WP_020682881.1, WP_020683258.1, WP_026291976.1, WP_020680734.1, WP_020682877.1, WP_083928469.1, WP_020680288.1